Selenocompound metabolism - Bradyrhizobium pachyrhizi
KEGG pathway bpah00450
Organism: Bradyrhizobium pachyrhizi (Prokaryotes > Bacteria > Alphaproteobacteria > Bradyrhizobium)
The steps and any description are KEGG's general ones. This genome's genes are matched to them by orthology.
Class: Metabolism > Metabolism of other amino acids

[Reactions]
L-Selenocysteine => L-Alanine + Hydrogen selenide. L-Selenocysteine + Reduced acceptor <=> Hydrogen selenide + L-Alanine + Acceptor (R03599, EC 4.4.1.16). Catalysed by cysteine desulfurase / selenocysteine lyase: QA639_34865, QA639_20635.
Selenate => Adenylyl selenate. ATP + Selenate <=> Diphosphate + Adenylyl selenate (R04929, EC 2.7.7.4). Catalysed by bifunctional enzyme CysN/CysC: cysC (QA639_38300); sulfate adenylyltransferase subunit 2: cysD (QA639_33090), cysD (QA639_38295).
L-Selenocystathionine => Selenohomocysteine. L-Selenocystathionine + H2O <=> Selenohomocysteine + Ammonia + Pyruvate (R04941, EC 4.4.1.13). Catalysed by cysteine-S-conjugate beta-lyase: metC (QA639_23290).
Selenohomocysteine => L-Selenomethionine. Selenohomocysteine + 5-Methyltetrahydropteroyltri-L-glutamate <=> L-Selenomethionine + Tetrahydropteroyltri-L-glutamate (R09365, EC 2.1.1.13, 2.1.1.14). Catalysed by 5-methyltetrahydrofolate--homocysteine methyltransferase: metH (QA639_38700); 5-methyltetrahydropteroyltriglutamate--homocysteine methyltransferase: QA639_27335, metE (QA639_34605).
L-Selenomethionine => Methaneselenol. L-Selenomethionine + H2O <=> Methaneselenol + Ammonia + 2-Oxobutanoate (R04770, EC 4.4.1.11). Catalysed by methionine-gamma-lyase: QA639_20215.
L-Selenomethionine => Selenomethionyl-tRNA(Met). ATP + L-Selenomethionine + tRNA(Met) <=> AMP + Diphosphate + Selenomethionyl-tRNA(Met) (R04773, EC 6.1.1.10). Catalysed by methionyl-tRNA synthetase: metG (QA639_04950), metG (QA639_22920).
Selenite => Hydrogen selenide. Hydrogen selenide + 3 NADP+ + 3 H2O <=> Selenite + 3 NADPH + 5 H+ (R03596, EC 1.8.1.9). Catalysed by thioredoxin reductase (NADPH): QA639_29045, QA639_04550, trxB (QA639_07765), QA639_09345, QA639_13245.
Methylselenic acid => Methaneselenol. 2 NADPH + 2 H+ + Methylselenic acid <=> 2 NADP+ + 2 H2O + Methaneselenol (R09372, EC 1.8.1.9). Catalysed by thioredoxin reductase (NADPH): QA639_29045, QA639_04550, trxB, QA639_09345, QA639_13245.
